SEPTIN6: predicted functional interactions
Reactome functional interaction network. Organism: Homo sapiens.

- SEPTIN6 has a predicted functional interaction (classifier score) with ANLN (0.92), CDC42 (0.89), SEPTIN1 (0.96), SEPTIN10 (0.98), SEPTIN11 (0.99), SEPTIN12 (0.92), SEPTIN14 (0.96), SEPTIN2 (0.99), SEPTIN3 (0.99), SEPTIN4 (0.97), SEPTIN5 (0.96), SEPTIN7 (1.00), SEPTIN8 (0.98), SEPTIN9 (0.96).